One subsystem of AGORA2 Pseudomonas putida NB2011, a genome-scale metabolic model of Pseudomonas putida NB2011, version 2.01: 10 reactions and 13 genes.
Reactions are grouped by the subsystem they have in other AGORA2 strains.

reaction | equation | compartment | EC | gene rule | PMID
glutamate racemase | D-Glutamate <-> L-glutamate | cytoplasm | 5.1.1.3 | 1330531.3.1092.peg | -
L-Alanine Transaminase | 2-Oxoglutarate + L-alanine <-> L-glutamate + Pyruvate | cytoplasm | 2.6.1.2 | - | -
Glutamine Synthetase | ATP + L-glutamate + Ammonium -> ADP + L-glutamine + H+ + phosphate | cytoplasm | 6.3.1.2 | 1330531.3.4554_18.peg | -
L-Glutamate:NADP+ oxidoreductase (transaminating) | 2 L-glutamate + NADP+ <-> 2-Oxoglutarate + L-glutamine + H+ + NADPH | cytoplasm | 1.4.1.13 | (L321_RS02540 or L321_RS14085 or L321_RS12290 or L321_RS12590) and L321_RS12295 | -
4-aminobutyrate transaminase | 4-Aminobutanoate + 2-Oxoglutarate -> L-glutamate + Succinic semialdehyde | cytoplasm | 2.6.1.19 | L321_RS16315 | -
glutamate dehydrogenase (NAD) | L-glutamate + H2O + NAD+ -> 2-Oxoglutarate + H+ + NADH + Ammonium | cytoplasm | 1.4.1.4 | 1330531.3.2050_7.peg | -
glutamate dehydrogenase (NADP) | L-glutamate + H2O + NADP+ <-> 2-Oxoglutarate + H+ + NADPH + Ammonium | cytoplasm | 1.4.1.4 | 1330531.3.1897_8.peg | -
glutamate synthase (NADH2) | 2-Oxoglutarate + L-glutamine + H+ + NADH -> 2 L-glutamate + NAD+ | cytoplasm | 1.4.1.13 | 1330531.3.2424_1.peg or 1330531.3.2425_2.peg | -
1-pyrroline-5-carboxylate dehydrogenase | 1-Pyrroline-5-carboxylate + 2 H2O + NAD+ -> L-glutamate + H+ + NADH | cytoplasm | 1.5.1.12 | L321_RS22345 | -
1-pyrroline-5-carboxylate dehydrogenase | L-Glutamate 5-semialdehyde + H2O + NAD+ -> L-glutamate + 2 H+ + NADH | cytoplasm | 1.5.1.12 | L321_RS22345 | -

Subsystem: Glutamate metabolism